XMP biosynthesis via de novo pathway in Pseudomonas lini

Class: Purine metabolism. Proteins placed by automatic annotation (unreviewed entries).

Sub-pathway: XMP from IMP
Step 1 of 1: IMP dehydrogenase (EC 1.1.1.205). Genes: guaB (SAMN04490191_2248, A0A0J6K8H7)
  IMP + NAD(+) + H2O = XMP + NADH + H(+) [RHEA:11708]
